Organism: Mycobacterium szulgai. Proteins placed by automatic annotation (unreviewed entries).

Sub-pathway: D-ribose 5-phosphate from D-ribulose 5-phosphate (non-oxidative stage)
Step 1 of 1: ribose-5-phosphate isomerase (EC 5.3.1.6). Genes: AWC27_21900 (A0A1X2F3W3)
  aldehydo-D-ribose 5-phosphate = D-ribulose 5-phosphate [RHEA:14657]

Sub-pathway: D-glyceraldehyde 3-phosphate and beta-D-fructose 6-phosphate from D-ribose 5-phosphate and D-xylulose 5-phosphate (non-oxidative stage)
Step 2 of 3: transaldolase (EC 2.2.1.2). Genes: tal (AWC27_05885, A0A1X2E6E2)
  D-sedoheptulose 7-phosphate + D-glyceraldehyde 3-phosphate = D-erythrose 4-phosphate + beta-D-fructose 6-phosphate [RHEA:17053]

Sub-pathway: D-ribulose 5-phosphate from D-glucose 6-phosphate (oxidative stage)
Step 1 of 3: glucose-6-phosphate dehydrogenase (NADP(+)) (EC 1.1.1.49); glucose-6-phosphate dehydrogenase [NAD(P)(+)] (EC 1.1.1.363). Genes: zwf (AWC27_05880, A0A1X2E6F5), zwf (AWC27_21635, A0A1X2F4W0)
  D-glucose 6-phosphate + NADP(+) = 6-phospho-D-glucono-1,5-lactone + NADPH + H(+) [RHEA:15841]
Step 2 of 3: 6-phosphogluconolactonase (EC 3.1.1.31). Genes: pgl (AWC27_05870, A0A1X2E6N1)
  6-phospho-D-glucono-1,5-lactone + H2O = 6-phospho-D-gluconate + H(+) [RHEA:12556]
Step 3 of 3: phosphogluconate dehydrogenase (NADP(+)-dependent, decarboxylating) (EC 1.1.1.44). Genes: AWC27_01445 (A0A1X2FD69)
  6-phospho-D-gluconate + NADP(+) = D-ribulose 5-phosphate + CO2 + NADPH [RHEA:10116]

Pathway: pentose phosphate pathway (carbohydrate degradation) in Mycobacterium szulgai.
